MapMan bin: Cell cycle organisation > DNA replication > telomere replication > telomerase ribonucleoprotein complex
Species: Fragaria vesca
Database: MapMan bin assignment (PLAZA 5.0)
Identifier: 13.2.5.1
Parent bin: Cell cycle organisation > DNA replication > telomere replication
Child terms with annotated genes: Cell cycle organisation > DNA replication > telomere replication > telomerase ribonucleoprotein complex > reverse transcriptase protein component TERT (1); Cell cycle organisation > DNA replication > telomere replication > telomerase ribonucleoprotein complex > associated component POT (1); Cell cycle organisation > DNA replication > telomere replication > telomerase ribonucleoprotein complex > associated TERT:POT-interacting component ARM (1)

Cell cycle organisation > DNA replication > telomere replication > telomerase ribonucleoprotein complex > reverse transcriptase protein component TERT (1):
- FvH4_7g01000

Cell cycle organisation > DNA replication > telomere replication > telomerase ribonucleoprotein complex > associated component POT (1):
FvH4_6g53500

Cell cycle organisation > DNA replication > telomere replication > telomerase ribonucleoprotein complex > associated TERT:POT-interacting component ARM (1):
- FvH4_2g06790
